Phosphatidylcholine biosynthesis in Formicarius rufipectus

Class: Phospholipid metabolism. Proteins placed by automatic annotation (unreviewed entries).

Sub-pathway: phosphatidylcholine from phosphocholine
Step 1 of 2: choline-phosphate cytidylyltransferase (EC 2.7.7.15). Genes: Pcyt1b (FORRUF_R02739, A0A7L0NH16), Pcyt1a (FORRUF_R12140, A0A7L0NXI0)
  phosphocholine + CTP + H(+) = CDP-choline + diphosphate [RHEA:18997]

Not placed at a step:
Member. Genes: Pemt (FORRUF_R06110, A0A7L0NEL2)
  1,2-di-(9Z-octadecenoyl)-sn-glycero-3-phosphoethanolamine + S-adenosyl-L-methionine = 1,2-di-(9Z-octadecenoyl)-sn-glycero-3-phospho-N-methylethanolamine + S-adenosyl-L-homocysteine + H(+) [RHEA:70619]
  1,2-di-(9Z,12Z,15Z-octadecatrienoyl)-sn-glycero-3-phosphoethanolamine + S-adenosyl-L-methionine = 1,2-di-(9Z,12Z,15Z-octadecatrienoyl)-sn-glycero-3-phospho-N-methylethanolamine + S-adenosyl-L-homocysteine + H(+) [RHEA:70751]
  1-hexadecanoyl-2-(4Z,7Z,10Z,13Z,16Z,19Z-docosahexaenoyl)-sn-glycero-3-phospho-N,N-dimethylethanolamine + S-adenosyl-L-methionine = 1-hexadecanoyl-2-(4Z,7Z,10Z,13Z,16Z,19Z-docosahexaenoyl)-sn-glycero-3-phosphocholine + S-adenosyl-L-homocysteine + H(+) [RHEA:70771]
  1,2-di-(9Z-octadecenoyl)-sn-glycero-3-phospho-N,N-dimethylethanolamine + S-adenosyl-L-methionine = 1,2-di-(9Z-octadecenoyl)-sn-glycero-3-phosphocholine + S-adenosyl-L-homocysteine + H(+) [RHEA:70623]
  1,2-di-(9Z,12Z-octadecadienoyl)-sn-glycero-3-phosphoethanolamine + S-adenosyl-L-methionine = 1,2-di-(9Z,12Z-octadecadienoyl)-sn-glycero-3-phospho-N-methylethanolamine + S-adenosyl-L-homocysteine + H(+) [RHEA:70739]
  1-hexadecanoyl-2-(4Z,7Z,10Z,13Z,16Z,19Z-docosahexaenoyl)-sn-glycero-3-phosphoethanolamine + S-adenosyl-L-methionine = 1-hexadecanoyl-2-(4Z,7Z,10Z,13Z,16Z,19Z-docosahexaenoyl)-sn-glycero-3-phospho-N-methylethanolamine + S-adenosyl-L-homocysteine + H(+) [RHEA:70763]
  1,2-di-(9Z-octadecenoyl)-sn-glycero-3-phospho-N-methylethanolamine + S-adenosyl-L-methionine = 1,2-di-(9Z-octadecenoyl)-sn-glycero-3-phospho-N,N-dimethylethanolamine + S-adenosyl-L-homocysteine + H(+) [RHEA:46112]
  1-hexadecanoyl-2-(4Z,7Z,10Z,13Z,16Z,19Z-docosahexaenoyl)-sn-glycero-3-phospho-N-methylethanolamine + S-adenosyl-L-methionine = 1-hexadecanoyl-2-(4Z,7Z,10Z,13Z,16Z,19Z-docosahexaenoyl)-sn-glycero-3-phospho-N,N-dimethylethanolamine + S-adenosyl-L-homocysteine + H(+) [RHEA:70767]
  1,2-di-(9Z,12Z-octadecadienoyl)-sn-glycero-3-phospho-N,N-dimethylethanolamine + S-adenosyl-L-methionine = 1,2-di-(9Z,12Z-octadecadienoyl)-sn-glycero-3-phosphocholine + S-adenosyl-L-homocysteine + H(+) [RHEA:70747]
  1,2-di-(9Z,12Z,15Z-octadecatrienoyl)-sn-glycero-3-phospho-N,N-dimethylethanolamine + S-adenosyl-L-methionine = 1,2-di-(9Z,12Z,15Z-octadecatrienoyl)-sn-glycero-3-phosphocholine + S-adenosyl-L-homocysteine + H(+) [RHEA:70759]
  1,2-di-(9Z,12Z-octadecadienoyl)-sn-glycero-3-phospho-N-methylethanolamine + S-adenosyl-L-methionine = 1,2-di-(9Z,12Z-octadecadienoyl)-sn-glycero-3-phospho-N,N-dimethylethanolamine + S-adenosyl-L-homocysteine + H(+) [RHEA:70743]
  1,2-di-(9Z,12Z,15Z-octadecatrienoyl)-sn-glycero-3-phospho-N-methylethanolamine + S-adenosyl-L-methionine = 1,2-di-(9Z,12Z,15Z-octadecatrienoyl)-sn-glycero-3-phospho-N,N-dimethylethanolamine + S-adenosyl-L-homocysteine + H(+) [RHEA:70755]
